# Cytoskeleton organisation > microfilament network > actin polymerisation > Arp2/3 actin polymerization initiation complex

Organism: Dioscorea dumetorum
Source: MapMan bin assignment (PLAZA 5.0)

Cytoskeleton organisation > microfilament network > actin polymerisation > Arp2/3 actin polymerization initiation complex > component Arp2 (1):
- DDU606G0016

Cytoskeleton organisation > microfilament network > actin polymerisation > Arp2/3 actin polymerization initiation complex > component Arp3 (2):
- DDU739G0268
- DDU742G0013

Cytoskeleton organisation > microfilament network > actin polymerisation > Arp2/3 actin polymerization initiation complex > component ArpC1 (1):
- DDU689G0363

Cytoskeleton organisation > microfilament network > actin polymerisation > Arp2/3 actin polymerization initiation complex > component ArpC2 (4):
- DDU172G0014
- DDU914G0152
- DDU512G0400
- DDU135G0013

Cytoskeleton organisation > microfilament network > actin polymerisation > Arp2/3 actin polymerization initiation complex > component ArpC3 (1):
DDU506G0210

Cytoskeleton organisation > microfilament network > actin polymerisation > Arp2/3 actin polymerization initiation complex > component ArpC4 (2):
- DDU739G0159
- DDU551G0004

Cytoskeleton organisation > microfilament network > actin polymerisation > Arp2/3 actin polymerization initiation complex > component ArpC5 (3):
- DDU386G0010
- DDU413G0021
- DDU890G0018

Identifier: 20.2.2.1
Parent bin: Cytoskeleton organisation > microfilament network > actin polymerisation
Child terms with annotated genes: Cytoskeleton organisation > microfilament network > actin polymerisation > Arp2/3 actin polymerization initiation complex > component Arp2 (1); Cytoskeleton organisation > microfilament network > actin polymerisation > Arp2/3 actin polymerization initiation complex > component Arp3 (2); Cytoskeleton organisation > microfilament network > actin polymerisation > Arp2/3 actin polymerization initiation complex > component ArpC1 (1); Cytoskeleton organisation > microfilament network > actin polymerisation > Arp2/3 actin polymerization initiation complex > component ArpC2 (4); Cytoskeleton organisation > microfilament network > actin polymerisation > Arp2/3 actin polymerization initiation complex > component ArpC3 (1); Cytoskeleton organisation > microfilament network > actin polymerisation > Arp2/3 actin polymerization initiation complex > component ArpC4 (2); Cytoskeleton organisation > microfilament network > actin polymerisation > Arp2/3 actin polymerization initiation complex > component ArpC5 (3)
